Galactose metabolism in Homo sapiens
Subsystem of ecHumanGEM (ecModels, model), a genome-scale metabolic model of Homo sapiens. It holds 67 reactions and 29 genes.

- H2O + sucrose → pmet_HMR_4303 in the extracellular. (arm), encoded by SI or GAA or GANC or MGAM.
- 2.0276e-06 prot_P14410 [cytosol] + pmet_HMR_4303 [extracellular] → fructose [extracellular] + glucose [extracellular]. (No1), encoded by SI.
- 3-keto-beta-D-galactose [extracellular] + glucose [extracellular] + 8.2183e-06 prot_P09848 [cytosol] + 8.2183e-06 prot_P16278 [cytosol] + 8.2183e-06 prot_Q6UWU2 [cytosol] + 8.2183e-06 prot_Q6ZT21 [cytosol] → 3-ketolactose [extracellular] + H2O [extracellular]. (No1), encoded by LCT and GLB1L and GLB1 and TMPPE.
- 3-ketolactose + H+ + NADH → lactose + NAD+ in the extracellular. (reversible) (EC 1.1.99.13), no gene assigned.
- lactose + NAD+ → 3-ketolactose + H+ + NADH in the extracellular. Lactose: (Acceptor) 3-Oxidoreductase (EC 1.1.99.13), no gene assigned.
- 3-ketolactose [extracellular] + H2O [extracellular] + 8.2183e-06 prot_P09848 [cytosol] + 8.2183e-06 prot_P16278 [cytosol] + 8.2183e-06 prot_Q6UWU2 [cytosol] + 8.2183e-06 prot_Q6ZT21 [cytosol] → 3-keto-beta-D-galactose [extracellular] + glucose [extracellular]. (reversible) (No1), encoded by LCT and GLB1L and GLB1 and TMPPE.
- H2O [extracellular] + lactose [extracellular] + 8.2183e-06 prot_P09848 [cytosol] + 8.2183e-06 prot_P16278 [cytosol] + 8.2183e-06 prot_Q6UWU2 [cytosol] + 8.2183e-06 prot_Q6ZT21 [cytosol] → galactose [extracellular] + glucose [extracellular]. (No1), encoded by LCT and GLB1L and GLB1 and TMPPE.
- 6.2704e-07 prot_P10253 [cytosol] + pmet_HMR_4303 [extracellular] → fructose [extracellular] + glucose [extracellular]. (No2), encoded by GAA.
- 6.2704e-07 prot_Q8TET4 [cytosol] + pmet_HMR_4303 [extracellular] → fructose [extracellular] + glucose [extracellular]. (No3), encoded by GANC.
- 6.2704e-07 prot_O43451 [cytosol] + pmet_HMR_4303 [extracellular] → fructose [extracellular] + glucose [extracellular]. (No4), encoded by MGAM.
- galactosylglycerol + H2O → pmet_HMR_4416 in the extracellular. (arm), encoded by GLA or GLB1 or RPL36A.
- pmet_HMR_4416 [extracellular] + 6.2704e-07 prot_P06280 [cytosol] → galactose [extracellular] + glycerol [extracellular]. (No1), encoded by GLA.
- 0.027778 prot_P16278 [cytosol] + pmet_HMR_4416 [extracellular] → galactose [extracellular] + glycerol [extracellular]. (No2), encoded by GLB1.
- pmet_HMR_4416 [extracellular] + 0.027778 prot_P83881 [cytosol] → galactose [extracellular] + glycerol [extracellular]. (No3), encoded by RPL36A.
- glucose + UDP-galactose → pmet_HMR_7674 in the Golgi apparatus. (arm), encoded by B4GALT1 or B4GALT2 or LALBA.
- pmet_HMR_7674 [Golgi apparatus] + 5.4616e-08 prot_P15291 [cytosol] → H+ [Golgi apparatus] + lactose [Golgi apparatus] + UDP [Golgi apparatus]. (No1), encoded by B4GALT1.
- pmet_HMR_7674 [Golgi apparatus] + 5.4616e-08 prot_O60909 [cytosol] → H+ [Golgi apparatus] + lactose [Golgi apparatus] + UDP [Golgi apparatus]. (No2), encoded by B4GALT2.
- pmet_HMR_7674 [Golgi apparatus] + 5.4616e-08 prot_P00709 [cytosol] → H+ [Golgi apparatus] + lactose [Golgi apparatus] + UDP [Golgi apparatus]. (No3), encoded by LALBA.
- ATP + D-tagatose + 2.5025e-05 prot_P50053 → ADP + D-tagatose-6-phosphate + H+ in the cytosol. (No1), encoded by KHK.
- D-tagatose-6-phosphate + ITP → pmet_HMR_4775 in the cytosol. (arm), encoded by PFKP or PFKL or PFKM.
- 7.7809e-07 prot_Q01813 + pmet_HMR_4775 → H+ + IDP + tagatose-1,6-bisphosphate in the cytosol. (No1), encoded by PFKP.
- H+ + IDP + tagatose-1,6-bisphosphate → pmet_HMR_4775_REV in the cytosol. (reversible) (arm), encoded by PFKP or PFKL or PFKM.
- 7.7809e-07 prot_Q01813 + pmet_HMR_4775_REV → D-tagatose-6-phosphate + ITP in the cytosol. (reversible) (No1), encoded by PFKP.
- D-tagatose-6-phosphate → pmet_HMR_8762 in the cytosol. (arm), encoded by ALDOC or ALDOB or ALDOA or LOC112694756.
- 4.6529e-06 prot_P09972 + pmet_HMR_8762 → DHAP + glyceraldehyde in the cytosol. (No1), encoded by ALDOC.
- DHAP + glyceraldehyde → pmet_HMR_8762_REV in the cytosol. (reversible) (arm), encoded by ALDOC or ALDOB or ALDOA or LOC112694756.
- 4.6529e-06 prot_P09972 + pmet_HMR_8762_REV → D-tagatose-6-phosphate in the cytosol. (reversible) (No1), encoded by ALDOC.
- CTP + D-tagatose-6-phosphate → pmet_HMR_4774_REV in the cytosol. (reversible) (arm), encoded by PFKP or PFKL or PFKM.
- 7.7809e-07 prot_Q01813 + pmet_HMR_4774_REV → CDP + H+ + tagatose-1,6-bisphosphate in the cytosol. (reversible) (No1), encoded by PFKP.
- CDP + H+ + tagatose-1,6-bisphosphate → pmet_HMR_4774 in the cytosol. (arm), encoded by PFKP or PFKL or PFKM.
- 7.7809e-07 prot_Q01813 + pmet_HMR_4774 → CTP + D-tagatose-6-phosphate in the cytosol. (No1), encoded by PFKP.
- 7.7809e-07 prot_P17858 + pmet_HMR_4774 → CTP + D-tagatose-6-phosphate in the cytosol. (No2), encoded by PFKL.
- 7.7809e-07 prot_P08237 + pmet_HMR_4774 → CTP + D-tagatose-6-phosphate in the cytosol. (No3), encoded by PFKM.
- 7.7809e-07 prot_P17858 + pmet_HMR_4774_REV → CDP + H+ + tagatose-1,6-bisphosphate in the cytosol. (reversible) (No2), encoded by PFKL.
- 7.7809e-07 prot_P08237 + pmet_HMR_4774_REV → CDP + H+ + tagatose-1,6-bisphosphate in the cytosol. (reversible) (No3), encoded by PFKM.
- 4.6529e-06 prot_P05062 + pmet_HMR_8762_REV → D-tagatose-6-phosphate in the cytosol. (reversible) (No2), encoded by ALDOB.
- 4.6529e-06 prot_P04075 + pmet_HMR_8762_REV → D-tagatose-6-phosphate in the cytosol. (reversible) (No3), encoded by ALDOA.
- DHAP + glyceraldehyde + 4.6529e-06 prot_P05062 → D-Tagatose 1-Phosphate in the cytosol. D-Tagatose 1-Phosphate D-Glyceraldehyde-3-Phosphate-Lyase (reversible) (No1), encoded by ALDOB.
- D-Tagatose 1-Phosphate + 4.6529e-06 prot_P05062 → DHAP + glyceraldehyde in the cytosol. D-Tagatose 1-Phosphate D-Glyceraldehyde-3-Phosphate-Lyase (No1), encoded by ALDOB.
- 4.6529e-06 prot_P05062 + pmet_HMR_8762 → DHAP + glyceraldehyde in the cytosol. (No2), encoded by ALDOB.
- 4.6529e-06 prot_P04075 + pmet_HMR_8762 → DHAP + glyceraldehyde in the cytosol. (No3), encoded by ALDOA.
- 7.7809e-07 prot_P17858 + pmet_HMR_4775_REV → D-tagatose-6-phosphate + ITP in the cytosol. (reversible) (No2), encoded by PFKL.
- 7.7809e-07 prot_P08237 + pmet_HMR_4775_REV → D-tagatose-6-phosphate + ITP in the cytosol. (reversible) (No3), encoded by PFKM.
- 7.7809e-07 prot_P17858 + pmet_HMR_4775 → H+ + IDP + tagatose-1,6-bisphosphate in the cytosol. (No2), encoded by PFKL.
- 7.7809e-07 prot_P08237 + pmet_HMR_4775 → H+ + IDP + tagatose-1,6-bisphosphate in the cytosol. (No3), encoded by PFKM.
- H2O [lysosome] + lactose [lysosome] + 8.2183e-06 prot_P09848 [cytosol] → galactose [lysosome] + glucose [lysosome]. (No1), encoded by LCT.
- ATP + D-tagatose + 2.5025e-05 prot_P50053 → ADP + H+ + D-Tagatose 1-Phosphate in the cytosol. Ketohexokinase (D-Tagatose) (No1), encoded by KHK.
- glucose-1-phosphate + H+ + UTP + 1.1201 prot_Q16851 → PPi + UDP-glucose in the cytosol. (No1), encoded by UGP2.
- galactose-1-phosphate + UDP-glucose + 2.8345e-06 prot_P07902 → glucose-1-phosphate + UDP-galactose in the cytosol. (No1), encoded by GALT.
- glucose-1-phosphate + UDP-galactose + 2.8345e-06 prot_P07902 → alpha-D-galactose-1-phosphate + UDP-glucose in the cytosol. (No1), encoded by GALT.
- alpha-D-galactose-1-phosphate + H+ + UTP + 2.8345e-06 prot_P07902 → PPi + UDP-galactose in the cytosol. (No1), encoded by GALT.
- UDP-galactose + 2.3148e-08 prot_Q14376 → UDP-glucose in the cytosol. (No1), encoded by GALE.
- UDP-glucose + 2.3148e-08 prot_Q14376 → UDP-galactose in the cytosol. (reversible) (No1), encoded by GALE.
- alpha-D-galactose-1-phosphate + UDP-glucose + 2.8345e-06 prot_P07902 → glucose-1-phosphate + UDP-galactose in the cytosol. (reversible) (No1), encoded by GALT.
- ATP + galactose → pmet_HMR_4130 in the cytosol. (arm), encoded by GALK1 or GALK2.
- pmet_HMR_4130 + 3.1928e-05 prot_P51570 → ADP + alpha-D-galactose-1-phosphate + H+ in the cytosol. (No1), encoded by GALK1.
- pmet_HMR_4130 + 0.00011111 prot_Q01415 → ADP + alpha-D-galactose-1-phosphate + H+ in the cytosol. (No2), encoded by GALK2.
- ATP + galactose → pmet_HMR_4414 in the cytosol. (arm), encoded by GALK1 or GALK2 or FAM227B.
- 3.1928e-05 prot_P51570 + pmet_HMR_4414 → ADP + galactose-1-phosphate + H+ in the cytosol. (No1), encoded by GALK1.
- 0.00011111 prot_Q01415 + pmet_HMR_4414 → ADP + galactose-1-phosphate + H+ in the cytosol. (No2), encoded by GALK2.
- pmet_HMR_4414 + 3.1928e-05 prot_Q96M60 → ADP + galactose-1-phosphate + H+ in the cytosol. (No3), encoded by FAM227B.
- galactose + H+ + NADPH → pmet_HMR_8766 in the cytosol. (arm), encoded by AKR1B1 or AKR1B10.
- pmet_HMR_8766 + 1.9425e-06 prot_P15121 → galactitol + NADP+ in the cytosol. (No1), encoded by AKR1B1.
- galactitol + NADP+ → pmet_HMR_8766_REV in the cytosol. (reversible) (arm), encoded by AKR1B1 or AKR1B10.
- 1.9425e-06 prot_P15121 + pmet_HMR_8766_REV → galactose + H+ + NADPH in the cytosol. (reversible) (No1), encoded by AKR1B1.
- 1.1067e-06 prot_O60218 + pmet_HMR_8766_REV → galactose + H+ + NADPH in the cytosol. (reversible) (No2), encoded by AKR1B10.
- pmet_HMR_8766 + 1.5518e-06 prot_O60218 → galactitol + NADP+ in the cytosol. (No2), encoded by AKR1B10.